One subsystem of Path2Models BMID000000141580, a genome-scale metabolic model of Debaryomyces hansenii (strain ATCC 36239 / CBS 767 / JCM 1990 / NBRC 0083 / IGC 2968): 2 reactions and 2 genes.
The model assigns no subsystems; reactions are grouped by the KEGG pathway of their KEGG reaction, so a group may be only a fragment of its pathway. Arrows are two-way because the pipeline did not curate directions.

1. Trihexosylceramide N-acetylhexosaminohydrolase, EC 3.2.1.52
   H2O + N-acetyl-beta-D-galactosaminyl-(1->3)-alpha-D-galactosyl-(1->4)-beta-D-galactosyl-(1->4)-beta-D-glucosyl-(1<->1)-ceramide <=> N-acetyl-D-galactosamine + alpha-D-galactosyl-(1->4)-beta-D-galactosyl-(1->4)-D-glucosyl-(1<->1)-ceramide  (intracellular)
   Genes: HEX1

2. Trihexosylceramide galactohydrolase, EC 3.2.1.22, 3.2.1.47
   lactosyl-N-acylsphingosine + D-galactopyranose <=> H2O + alpha-D-galactosyl-(1->4)-beta-D-galactosyl-(1->4)-D-glucosyl-(1<->1)-ceramide  (intracellular)
   Genes: DEHA2F26840g

Genes: HEX1, DEHA2F26840g

Subsystem: Glycosphingolipid biosynthesis - globo series